Pathway: Folate transport and metabolism - Halomonas campaniensis
KEGG pathway hcs04981
Organism: Halomonas campaniensis (Prokaryotes > Bacteria > other Gammaproteobacteria > Halomonas)
Genes are placed on KEGG's reference pathway by orthology. The organism may not use every step.
Class: Organismal Systems > Digestive system

Genes
- FF32_06370: 5-formyltetrahydrofolate cyclo-ligase [K01934; EC 6.3.3.2]
- FF32_18575: diacylglycerol kinase [K00287; EC 1.5.1.3]
- glyA (FF32_08295): serine hydroxymethyltransferase [K00600; EC 2.1.2.1]
- glyA (FF32_18835): serine hydroxymethyltransferase [K00600; EC 2.1.2.1]
- FF32_18580: thymidylate synthase [K00560; EC 2.1.1.45]
- FF32_15150: methionine synthase [K00548; EC 2.1.1.13]
